Organism: Nautilia profundicola AmH, genome GCF_000021725.1 (Campylobacterota); 22 of 26 orthologous groups of one pathway present.

- AlaS, Alanyl-tRNA synthetase (COG0013; EC 6.1.1.7): NAMH_RS00635 (WP_012663552.1, 853 aa)
  tRNA(Ala) + L-alanine + ATP = L-alanyl-tRNA(Ala) + AMP + diphosphate
- ArgS, Arginyl-tRNA synthetase (COG0018; EC 6.1.1.19): NAMH_RS02275 (WP_015901742.1, 532 aa)
  tRNA(Arg) + L-arginine + ATP = L-arginyl-tRNA(Arg) + AMP + diphosphate
- AspS, Aspartyl-tRNA synthetase (COG0173; EC 6.1.1.12): NAMH_RS05145 (WP_015901936.1, 588 aa)
  tRNA(Asp) + L-aspartate + ATP = L-aspartyl-tRNA(Asp) + AMP + diphosphate
- CysS, Cysteinyl-tRNA synthetase (COG0215; EC 6.1.1.16): NAMH_RS04690 (WP_015902505.1, 464 aa)
  tRNA(Cys) + L-cysteine + ATP = L-cysteinyl-tRNA(Cys) + AMP + diphosphate
- GatA, Asp-tRNAAsn/Glu-tRNAGln amidotransferase A subunit or related amidase (COG0154; EC 6.3.5.7): NAMH_RS03460 (WP_012663835.1, 451 aa)
  L-glutamyl-tRNA(Gln) + L-glutamine + ATP + H2O = L-glutaminyl-tRNA(Gln) + L-glutamate + ADP + phosphate + H(+)
- GatB, Asp-tRNAAsn/Glu-tRNAGln amidotransferase B subunit (COG0064): NAMH_RS05380 (WP_015902379.1, 474 aa)
- GatC, Asp-tRNAAsn/Glu-tRNAGln amidotransferase C subunit (COG0721): NAMH_RS05645 (WP_012663858.1, 93 aa)
- GlyS, Glycyl-tRNA synthetase beta subunit (COG0751; EC 6.1.1.14): NAMH_RS03680 (WP_012663865.1, 657 aa)
  tRNA(Gly) + glycine + ATP = glycyl-tRNA(Gly) + AMP + diphosphate
- GlyQ, Glycyl-tRNA synthetase alpha subunit (COG0752; EC 6.1.1.14): NAMH_RS07170 (WP_015902179.1, 280 aa)
  tRNA(Gly) + glycine + ATP = glycyl-tRNA(Gly) + AMP + diphosphate
- HisS, Histidyl-tRNA synthetase (COG0124; EC 6.1.1.21): NAMH_RS01810 (WP_012663855.1, 386 aa), NAMH_RS08275 (WP_015902051.1, 271 aa)
  tRNA(His) + L-histidine + ATP = L-histidyl-tRNA(His) + AMP + diphosphate + H(+)
- IleS, Isoleucyl-tRNA synthetase (COG0060; EC 6.1.1.5): NAMH_RS03450 (WP_015901933.1, 911 aa)
  tRNA(Ile) + L-isoleucine + ATP = L-isoleucyl-tRNA(Ile) + AMP + diphosphate
- LeuS, Leucyl-tRNA synthetase (COG0495; EC 6.1.1.4): NAMH_RS07300 (WP_012663847.1, 819 aa)
  tRNA(Leu) + L-leucine + ATP = L-leucyl-tRNA(Leu) + AMP + diphosphate
- LysU, Lysyl-tRNA synthetase (class II) (COG1190; EC 6.1.1.6): NAMH_RS04435 (WP_015902796.1, 502 aa)
  tRNA(Lys) + L-lysine + ATP = L-lysyl-tRNA(Lys) + AMP + diphosphate
- MetG, Methionyl-tRNA synthetase (COG0143; EC 6.1.1.10): NAMH_RS06130 (WP_015902436.1, 635 aa)
  tRNA(Met) + L-methionine + ATP = L-methionyl-tRNA(Met) + AMP + diphosphate
- PheS, Phenylalanyl-tRNA synthetase alpha subunit (COG0016; EC 6.1.1.20): NAMH_RS04485 (WP_228368710.1, 327 aa)
  tRNA(Phe) + L-phenylalanine + ATP = L-phenylalanyl-tRNA(Phe) + AMP + diphosphate + H(+)
- PheT, Phenylalanyl-tRNA synthetase beta subunit (COG0072; EC 6.1.1.20): NAMH_RS04490 (WP_015902428.1, 749 aa)
  tRNA(Phe) + L-phenylalanine + ATP = L-phenylalanyl-tRNA(Phe) + AMP + diphosphate + H(+)
- ProS, Prolyl-tRNA synthetase (COG0442; EC 6.1.1.15): NAMH_RS05250 (WP_012663930.1, 574 aa)
  tRNA(Pro) + L-proline + ATP = L-prolyl-tRNA(Pro) + AMP + diphosphate
- SerS, Seryl-tRNA synthetase (COG0172; EC 6.1.1.11): NAMH_RS00385 (WP_015902774.1, 416 aa)
  (1) tRNA(Ser) + L-serine + ATP = L-seryl-tRNA(Ser) + AMP + diphosphate + H(+). (2) tRNA(Sec) + L-serine + ATP = L-seryl-tRNA(Sec) + AMP + diphosphate + H(+)
- TrpS, Tryptophanyl-tRNA synthetase (COG0180; EC 6.1.1.2): NAMH_RS00710 (WP_012663641.1, 323 aa)
  tRNA(Trp) + L-tryptophan + ATP = L-tryptophyl-tRNA(Trp) + AMP + diphosphate + H(+)
- TyrS, Tyrosyl-tRNA synthetase (COG0162; EC 6.1.1.1): NAMH_RS02540 (WP_015902272.1, 417 aa)
  tRNA(Tyr) + L-tyrosine + ATP = L-tyrosyl-tRNA(Tyr) + AMP + diphosphate + H(+)
- ThrS, Threonyl-tRNA synthetase (COG0441; EC 6.1.1.3): NAMH_RS06610 (WP_015902558.1, 611 aa)
  tRNA(Thr) + L-threonine + ATP = L-threonyl-tRNA(Thr) + AMP + diphosphate + H(+)
- ValS, Valyl-tRNA synthetase (COG0525; EC 6.1.1.9): NAMH_RS04120 (WP_012663950.1, 858 aa)
  tRNA(Val) + L-valine + ATP = L-valyl-tRNA(Val) + AMP + diphosphate
Not found in this genome: AsnS (COG0017), GRS1 (COG0423), LysS (COG1384), SepRS (COG2024)

Pathway or system: Aminoacyl-tRNA synthetases.
